Organism: Cellulophaga algicola DSM 14237. Proteins placed by automatic annotation (unreviewed entries).

Member: tRNA-guanosine(34) preQ1 transglycosylase (EC 2.4.2.29). Genes: tgt (Celal_2541, E6X9Q8)
  7-aminomethyl-7-carbaguanine + guanosine(34) in tRNA = 7-aminomethyl-7-carbaguanosine(34) in tRNA + guanine [RHEA:24104]
Member: S-adenosylmethionine:tRNA ribosyltransferase-isomerase (EC 2.4.99.17). Genes: queA (Celal_2190, E6X5U2)
  7-aminomethyl-7-carbaguanosine(34) in tRNA + S-adenosyl-L-methionine = epoxyqueuosine(34) in tRNA + adenine + L-methionine + 2 H(+) [RHEA:32155]

Pathway: tRNA-queuosine biosynthesis (trna modification) in Cellulophaga algicola DSM 14237.
